DUMP biosynthesis in Gillisia mitskevichiae

Class: Pyrimidine metabolism. Proteins placed by automatic annotation (unreviewed entries).

Sub-pathway: dUMP from dCTP (dUTP route)
Step 2 of 2: dUTP diphosphatase (EC 3.6.1.23). Genes: dut (BC962_0396, A0A495PYG5)
  dUTP + H2O = dUMP + diphosphate + H(+) [RHEA:10248]
